GMP biosynthesis in Erwinia tasmaniensis Et1/99

Class: Purine metabolism. Proteins placed by automatic annotation (unreviewed entries).

Sub-pathway: GMP from XMP (L-Gln route)
Step 1 of 1: GMP synthase (glutamine-hydrolyzing) (EC 6.3.5.2). Genes: guaA (ETA_10360, B2VEA0)
  XMP + L-glutamine + ATP + H2O = GMP + L-glutamate + AMP + diphosphate + 2 H(+) [RHEA:11680]
